Organism: Brassica oleracea var. capitata
Source: Boleracea_capitataCyc enzyme list, placed on PMN pathways by enzyme name (computationally predicted pathway/genome database)

Reactions in order:
1. chlorophyllide b + phytyl diphosphate + 2 H+ => chlorophyll b + diphosphate (EC 2.5.1.62)
   no enzyme is linked to this step in the database
   follows step 7
2. chlorophyll b + NAD(P)H => 71-hydroxychlorophyll a + NAD(P)+ (EC 1.1.1.294)
   enzyme: chlorophyll b reductase, encoded by Bol033520, Bol040333, Bol015386
3. 71-hydroxychlorophyll a + 2 reduced ferredoxin [iron-sulfur] cluster + 2 H+ => chlorophyll a + 2 oxidized ferredoxin [iron-sulfur] cluster + H2O (EC 1.17.7.2)
   enzyme: 71-hydroxychlorophyll a reductase, encoded by Bol040910
4. chlorophyll a + diphosphate => chlorophyllide a + phytyl diphosphate + H+ (EC 2.5.1.62)
   enzyme: chlorophyll synthetase, encoded by Bol014434, Bol024995, Bol014747
5. chlorophyllide a + dioxygen + NADPH + H+ => 71-hydroxychlorophyllide a + H2O + NADP+ (EC 1.13.12.14)
   enzyme: Chlorophyllide a oxygenase, encoded by Bol033406, Bol045211
6. 71-hydroxychlorophyllide a + dioxygen + NADPH + H+ => 71-dihydroxychlorophyllide a + H2O + NADP+ (EC 1.13.12.14)
   enzyme: 71-hydroxychlorophyllide a monooxygenase, encoded by Bol033406, Bol045211
7. 71-dihydroxychlorophyllide a => chlorophyllide b + H2O (spontaneous)

Genes (9): Bol033520, Bol040333, Bol015386, Bol040910, Bol014434, Bol024995, Bol014747, Bol033406, Bol045211

Pathway name: chlorophyll cycle

Identifier: PWY-5068
Synonyms: chlorophyll b biosynthesis
Pathway class: Chlorophyll a Biosynthesis
Linked pathways: chlorophyll a -> chlorophyll a degradation I; phytyl diphosphate -> phytyl diphosphate biosynthesis; chlorophyllide a -> 3,8-divinyl-chlorophyllide a biosynthesis I (aerobic, light-dependent)
Evidence in the reference record: computational
References: PMID 9770552

Summary (from the reference record of this pathway):
General Information: Chlorophyll a (Chla) and chlorophyll b (Chlb) are the light harvesting pigments that function to capture photons and transfer them to the reaction centers. Chla and Chlb share the same structure except for the side chain at C-7 which is a methyl group in Chla and a formyl group in Chlb. Whereas the biosynthesis of Chla has been widely reported (see chlorophyll a biosynthesis I and chlorophyll a biosynthesis II), that of Chlb has been more elusive. Although it has long been known that Chla appears before Chlb when chlorophyll synthesis begins, little was known of the formation of the formyl group of Chlb. The discovery of the chlorophyllide a oxidase (CAO) showed that this enzyme was sufficient for the transition of a- to b-type chlorophyll pigments [PMID 10758481, 10468639]. The subsequent reduction of Chlb, back to Chla (and its hydrolysis to chlorophyllide a) suggested the existence of a cyclic pathway for chlorophylls interconversion [PMID 8576141, 16228557].
